Integrin-mediated cell adhesion
Mus musculus pathway, WikiPathways WP185
This pathway was inferred from Homo sapiens pathway WP185.gpml (WP185_r136990) with a 96.0% conversion rate.
Classified as: integrin mediated signaling pathway

Integrins are receptors that mediate attachment between a cell and the tissues surrounding it, which may be other cells or the extracellular matrix (ECM). They also play a role in cell signaling and thereby define cellular shape, mobility, and regulate the cell cycle.

Description reference: Wikipedia

Proteins on this pathway have targeted assays available via the CPTAC Assay Portal

Steps of the pathway (the order is not curated; it follows the arrows of the diagram):
1. Sorbs1 is linked to Vcl
2. Zyx is linked to Vasp
3. Tns1 is linked to Vcl
4. ITGB is linked to ACTN
5. ITGB is linked to Tln1
6. ITGB is linked to (Cav2, Cav3, Cav1)
7. ITGB is linked to Shc1
8. Tln1 is linked to Ptk2
9. Tln1 is linked to Capns1
10. Ptk2 -> Bcar1
11. Ptk2 -> Pik3r2
12. Bcar1 -> Crk
13. Crk -> Rapgef1
14. Rapgef1 -> Mapk10 (catalysed by (Rap1a, Rap1b))
15. Mapk10 -> cell maintenance (dashed line)
16. Cdc42 -> PAK
17. PAK -> Mapk10
18. PAK is linked to Arhgef7
19. Pxn -> Bcar1
20. Pxn -> Git2
21. Pxn is linked to Ptk2
22. Git2 -> Arhgef7
23. Rac2 -> PAK
24. Rac2 -> cell motility (dashed line)
25. CAPN -> Src
26. Src -> Ptk2
27. Ptk2 -> MEK
28. MEK -> ERK
29. ERK -> Mylk2
30. ERK -> cell proliferation (dashed line)
31. Mylk2 -> MYO
32. MYO is linked to F-actin
33. (Pik3r2, p110) -> [Phosphatidylinositol signaling system]
34. (Pik3r2, p110) -> (Akt3, Akt2, Akt1)
35. [Phosphatidylinositol signaling system] -> (Vav3, Vav2)
36. [Phosphatidylinositol signaling system] -> Pdpk1
37. Pdpk1 -> (Akt3, Akt2, Akt1)
38. (Akt3, Akt2, Akt1) -> cell maintenance (dashed line)
39. Mir34c -> Cav1 (PMID 19461653)
40. Rho -> PI5K
41. Rho -> Mypn (catalysed by (Rock1, Rock2))
42. PI5K -> [Phosphatidylinositol signaling system]
43. Mypn -> MYO
44. Grb2 -> Sos1
45. Sos1 -> Hras
46. Hras -> RAF
47. RAF -> MEK

Also drawn, without a connecting line: Dock1; Src; Csk; Rac1; Ilk; Rac3; Shc3; Fyn; Raf1; Map2k1; Mapk1; Braf; Map2k2; Mapk4; Araf; Map2k3; Mapk6; Map2k5; Mapk7; Map2k6; Mapk12; Itga1; Itga7; Itgae; Itgb1; Itgb7; Selenop; Pak1; Capn1; Capn7; Itga2; Itga8; Itgad; Itgb2l; Itgb8; Pak2; Capn2; Capn9; Itga3; Itga9; Itgal; Itgb3; Pak3; Capn3; Capn10; Itga4; Itga10; Itgam; Itgb4; Pak4; Capn5; Capn11; Itga5; Itga11; Itgav; Itgb5; Pak6; Capn6; Itga6; Itga2b; Itgax; Itgb6

Gene products (101): Itga4, Capn9, Ilk, Ptk2, Itgb3, Itgae, Sos1, Zyx, Rap1a, Itgam, Crk, Itga7, Mir34c, Itgb7, Mypn, Capn5, Itgad, Selenop, Rock1, Itgav, Itga3, Vcl, Rapgef1, Itga2b, Capn6, Rac2, Pxn, Pak6, Map2k1, Bcar1, Itgb4, Itgb8, Pdpk1, Capn3, Src, Dock1, Vav3, Braf, Cav2, Itgal, Araf, Capn11, Capn10, Itgax, Itga1, Fyn, Mapk10, Csk, Cav3, Rho, Hras, Mapk7, Cav1, Itgb6, Mapk6, Shc1, Itgb1, Capn2, Akt3, Map2k2, Pik3r2, Itga9, Tns1, Capn7, Itga5, Itga10, Raf1, Vav2, Cdc42, Map2k5, Capns1, Itgb2l, Pak2, Map2k3, Mapk1, Sorbs1, Rap1b, Map2k6, Pak3, Itga2, Akt2, Capn1, Rac1, Rock2, Git2, Vasp, Itga6, Pak1, Akt1, Grb2, Itgb5, Itga8, Itga11, Arhgef7, Mylk2, Pak4, Mapk4, Mapk12, Rac3, Tln1, Shc3

Linked pathways: Phosphatidylinositol signaling system
Diagram labels: C3G; p130 Cas; ITGA; ECM; F-actin; PI3K; Integrin alpha; Integrin beta; CAPN; PAK
Notes on components:
- Capn9: CAPN9; calpain 9 (nCL-4) [EC:3.4.22.17
- Ilk: ILK; integrin-linked kinase [EC:2.7.1.-]
- Ptk2: PTK2; PTK2 protein tyrosine kinase 2 [EC:2.7.1.112
- Sos1: SOS1; son of sevenless homolog 1 (Drosophila)
- Rap1a: RAP1A; RAP1A member of RAS oncogene family
- Crk: CRK; v-crk sarcoma virus CT10 oncogene homolog (avian
- Capn5: CAPN5; calpain
- Selenop: SEPP1; selenoprotein P plasma
- Rock1: ROCK1; Rho-associated coiled-coil containing protein kinase
- Vcl: VCL; vinculin
- Rapgef1: GRF2; guanine nucleotide-releasing factor 2 (specific for crk proto-oncogene
- Capn6: CAPN6; calpain 6 [EC:3.4.22.17]
- Rac2: RAC2; ras-related C3 botulinum toxin substrate 2 (rho family small GTP binding protein Rac2)
- Pxn: PXN; paxillin
- Pak6: PAK6; p21(CDKN1A)-activated kinase
- Map2k1: MAP2K1; mitogen-activated protein kinase kinase 1 [EC:2.7.1.-]
- Bcar1: BCAR1; breast cancer anti-estrogen resistance 1
- Pdpk1: PDPK1; 3-phosphoinositide dependent protein kinase-1 [EC:2.7.1.37]
- Capn3: CAPN3; calpain 3 (p94) [EC:3.4.22.17]
- Src: SRC; v-src sarcoma (Schmidt-Ruppin A-2) viral oncogene homolog (avian) [EC:2.7.1.112]
- Dock1: DOCK1; dedicator of cyto-kinesis
- Vav3: VAV3; vav 3 oncogene
- Braf: BRAF; v-raf murine sarcoma viral oncogene homolog B1 [EC:2.7.1.-]
- Cav2: CAV2; caveolin 2
- Araf: ARAF1; v-raf murine sarcoma 3611 viral oncogene homolog 1 [EC:2.7.1.-]
- Capn11: CAPN11; calpain 11 [EC:3.4.22.17]
- Capn10: CAPN10; calpain 10 [EC:3.4.22.17
- Fyn: FYN; FYN oncogene related to SRC FGR YES [EC:2.7.1.112]
- Csk: CSK; c-src tyrosine kinase [EC:2.7.1.112]
- Cav3: CAV3; caveolin 3
- Rho: RHO; rhodopsin (opsin 2 rod pigment) (retinitis pigmentosa 4 autosomal dominant)
- Mapk7: MAPK7; mitogen-activated protein kinase 7 [EC:2.7.1.-
- Cav1: CAV1; caveolin 1 caveolae protein 22kD
- Mapk6: MAPK6; mitogen-activated protein kinase 6 [EC:2.7.1.-]
- Shc1: SHC1; SHC (Src homology 2 domain containing) transforming protein 1
- Capn2: CAPN2; calpain 2 (m/II) large subunit [EC:3.4.22.17]
- Akt3: AKT3; v-akt murine thymoma viral oncogene homolog 3 (protein kinase B gamma) [EC:2.7.1.-]
- Map2k2: MAP2K2; mitogen-activated protein kinase kinase 2 [EC:2.7.1.-]
- Pik3r2: PIK3R2; phosphoinositide-3-kinase regulatory subunit polypeptide 2 (p85 beta)
- Capn7: CAPN7; calpain 7 [EC:3.4.22.17
- Raf1: RAF1; v-raf-1 murine leukemia viral oncogene homolog 1 [EC:2.7.1.-]
- Vav2: VAV2; vav 2 oncogene
- Cdc42: CDC42; cell division cycle 42 (GTP binding protein 25kD)
- Map2k5: MAP2K5; mitogen-activated protein kinase kinase 5 [EC:2.7.1.-]
- Capns1: CAPNS1; calpain small subunit 1 [EC:3.4.22.17]
- Pak2: PAK2; p21 (CDKN1A)-activated kinase 2 [EC:2.7.1.-]
- Map2k3: MAP2K3; mitogen-activated protein kinase kinase 3 [EC:2.7.1.-]
- Mapk1: MAPK1; mitogen-activated protein kinase 1 [EC:2.7.1.-]
- Sorbs1: SH3D5; SH3-domain protein 5 (ponsin
- Rap1b: RAP1B; RAP1B member of RAS oncogene family
- Map2k6: MAP2K6; mitogen-activated protein kinase kinase 6 [EC:2.7.1.-
- Pak3: PAK3; p21 (CDKN1A)-activated kinase 3 [EC:2.7.1.-]
- Akt2: AKT2; v-akt murine thymoma viral oncogene homolog 2 [EC:2.7.1.-]
- Capn1: CAPN1; calpain 1 (mu/I) large subunit [EC:3.4.22.17]
- Rac1: RAC1; ras-related C3 botulinum toxin substrate 1 (rho family small GTP binding protein Rac1)
- Rock2: ROCK2; Rho-associated coiled-coil containing protein kinase
- Git2: GIT2; G protein-coupled receptor kinase-interactor 2
- Vasp: VASP; vasodilator-stimulated phosphoprotein
- Pak1: PAK1; p21/Cdc42/Rac1-activated kinase 1 (STE20 homolog yeast) [EC:2.7.1.-]
- Akt1: AKT1; v-akt murine thymoma viral oncogene homolog 1 [EC:2.7.1.-]
- Grb2: GRB2; growth factor receptor-bound protein 2
- Arhgef7: ARHGEF7; Rho guanine nucleotide exchange factor (GEF) 7
- Mylk2: MYLK2; myosin light chain kinase 2 skeletal muscle [EC:2.7.1.117
- Pak4: PAK4; p21(CDKN1A)-activated kinase 4 [EC:2.7.1.-]
- Mapk4: MAPK4; mitogen-activated protein kinase 4 [EC:2.7.1.-]
- Mapk12: MAPK12; mitogen-activated protein kinase 12 [EC:2.7.1.-]
- Rac3: RAC3; ras-related C3 botulinum toxin substrate 3 (rho family small GTP binding protein Rac3)
- Tln1: TLN1; talin 1
- Shc3: SHC3; neuronal Sh
References:
- Hermeking H (2010) The miR-34 family in cancer and apoptosis. Cell Death Differ. PMID 19461653
- Sepulveda JL et al. (2005) Assembly and signaling of adhesion complexes. Curr Top Dev Biol. PMID 16125000